Organism: Candidatus Nitrosocaldus cavascurensis. Proteins placed by automatic annotation (unreviewed entries).

Member. Genes: hypF (NCAV_0549, A0A2K5AQ25)
  C-terminal L-cysteinyl-[HypE protein] + carbamoyl phosphate + ATP + H2O = C-terminal S-carboxamide-L-cysteinyl-[HypE protein] + AMP + phosphate + diphosphate + H(+) [RHEA:55636]

Pathway: [NiFe] hydrogenase maturation (protein modification) in Candidatus Nitrosocaldus cavascurensis.
